Organism: Rattus norvegicus (translated from human by orthology)
Evidence: text mining, prediction, high-throughput screens or automatic expansion of pathway diagrams; not curated as such by hand

Text-mined or predicted regulation:
Transcription factors without a cited paper, each regulates transcription of [this gene product]: A0A8I5ZMQ8, A6KC47, E2f4, Ets1, Foxa1, Gata2, Gata3, Hnf4a, Mitf, Tfap2c, Zfp263 [PAZAR, DoRothEA confidence D]; A6JCE7 [ReMap, DoRothEA confidence D]; F7EYG9 [ENCODE-proximal, ReMap, DoRothEA confidence D]

Target: A0A096MJS6
Identifier: A0A096MJS6